A KEGG organism pathway
Organism: Amborella trichopoda (Eukaryotes > Plants > Basal angiosperms > Amborella family)
Genes are placed on KEGG's reference pathway by orthology. The organism may not use every step.

[Reaction sequence 1]
Step 1: CO2 + D-Ribulose 1,5-bisphosphate => 3-Phospho-D-glycerate. D-Ribulose 1,5-bisphosphate + CO2 + H2O <=> 2 3-Phospho-D-glycerate (R00024, EC 4.1.1.39). Catalysed by ribulose-bisphosphate carboxylase large chain: rbcL (2546579); ribulose-bisphosphate carboxylase small chain: 18432099, 18446483.
Step 2: 3-Phospho-D-glycerate => 3-Phospho-D-glyceroyl phosphate. ATP + 3-Phospho-D-glycerate <=> ADP + 3-Phospho-D-glyceroyl phosphate (R01512, EC 2.7.2.3). Catalysed by phosphoglycerate kinase: 18426468, 18448088, 18448095.
Step 3: 3-Phospho-D-glyceroyl phosphate => D-Glyceraldehyde 3-phosphate. D-Glyceraldehyde 3-phosphate + Orthophosphate + NAD+ <=> 3-Phospho-D-glyceroyl phosphate + NADH + H+ (R01061, EC 1.2.1.12). Catalysed by glyceraldehyde 3-phosphate dehydrogenase (phosphorylating): 18438472, 18443315, 18444197. Alternatively: D-Glyceraldehyde 3-phosphate + Orthophosphate + NADP+ <=> 3-Phospho-D-glyceroyl phosphate + NADPH + H+ (R01063, EC 1.2.1.13). Catalysed by glyceraldehyde-3-phosphate dehydrogenase (NADP+) (phosphorylating): 18434583, GAPB (18445484).
Step 4: D-Glyceraldehyde 3-phosphate <=> Glycerone phosphate (R01015, EC 5.3.1.1). Catalysed by triosephosphate isomerase (TIM): 105420521, TPI (18436113), TIM (18441770).
Step 5: D-Glyceraldehyde 3-phosphate + Glycerone phosphate => D-Fructose 1,6-bisphosphate. D-Fructose 1,6-bisphosphate <=> Glycerone phosphate + D-Glyceraldehyde 3-phosphate (R01068, EC 4.1.2.13). Catalysed by fructose-bisphosphate aldolase, class I: 18424214, 18436715, 18441399, 18447524.
Step 6: D-Fructose 1,6-bisphosphate => D-Fructose 6-phosphate. D-Fructose 1,6-bisphosphate + H2O <=> D-Fructose 6-phosphate + Orthophosphate (R00762, EC 3.1.3.11). Catalysed by fructose-1,6-bisphosphatase I: HCEF1 (18437775), 18442644, FBP (18444303).
Step 7: D-Fructose 6-phosphate + D-Glyceraldehyde 3-phosphate <=> D-Erythrose 4-phosphate + D-Xylulose 5-phosphate (R01067, EC 2.2.1.1). Catalysed by transketolase: 18422789, 18423165, 18434690.
Step 8: D-Erythrose 4-phosphate + Glycerone phosphate => Sedoheptulose 1,7-bisphosphate. Sedoheptulose 1,7-bisphosphate <=> Glycerone phosphate + D-Erythrose 4-phosphate (R01829, EC 4.1.2.13). Catalysed by fructose-bisphosphate aldolase, class I: 18424214, 18436715, 18441399, 18447524.
Step 9: From the product of step 7: D-Erythrose 4-phosphate + D-Fructose 6-phosphate => Sedoheptulose 7-phosphate + D-Glyceraldehyde 3-phosphate. Sedoheptulose 7-phosphate + D-Glyceraldehyde 3-phosphate <=> D-Erythrose 4-phosphate + D-Fructose 6-phosphate (R08575, EC 2.2.1.2). Catalysed by transaldolase: 18430750, TRA2 (18434316).
Step 10: From the product of step 8: Sedoheptulose 1,7-bisphosphate => Sedoheptulose 7-phosphate. Sedoheptulose 1,7-bisphosphate + H2O <=> Sedoheptulose 7-phosphate + Orthophosphate (R01845, EC 3.1.3.37). Catalysed by sedoheptulose-bisphosphatase: SBPASE (18422128).
Step 11: Sedoheptulose 7-phosphate + D-Glyceraldehyde 3-phosphate <=> D-Ribose 5-phosphate + D-Xylulose 5-phosphate (R01641, EC 2.2.1.1). Catalysed by transketolase: 18422789, 18423165, 18434690.
Step 12: D-Ribose 5-phosphate <=> D-Ribulose 5-phosphate (R01056, EC 5.3.1.6). Catalysed by ribose 5-phosphate isomerase A: 18427310, RSW10 (18428113), 18429622, 18443034.
Step 13: From the product of step 11: D-Xylulose 5-phosphate => D-Ribulose 5-phosphate. D-Ribulose 5-phosphate <=> D-Xylulose 5-phosphate (R01529, EC 5.1.3.1). Catalysed by ribulose-phosphate 3-epimerase: RPE (18431902), 18438186.
Step 14: D-Ribulose 5-phosphate => D-Ribulose 1,5-bisphosphate. ATP + D-Ribulose 5-phosphate <=> ADP + D-Ribulose 1,5-bisphosphate (R01523, EC 2.7.1.19). Catalysed by phosphoribulokinase: PRK (18443858).

[Reaction sequence 2]
Step 1: Phosphoenolpyruvate => Oxaloacetate. Orthophosphate + Oxaloacetate <=> H2O + Phosphoenolpyruvate + CO2 (R00345, EC 4.1.1.31). Catalysed by phosphoenolpyruvate carboxylase: PPC4 (18439544), 18442136.
Step 2: Oxaloacetate <=> L-Aspartate. L-Aspartate + 2-Oxoglutarate <=> Oxaloacetate + L-Glutamate (R00355, EC 2.6.1.1). Catalysed by aspartate aminotransferase, cytoplasmic: 18426621; aspartate aminotransferase, mitochondrial: ASP1 (18426336).
Step 3: L-Aspartate <=> Oxaloacetate. Reaction R00355 (18426621, ASP1), as in step 2 of reaction sequence 2.
Step 4: Oxaloacetate => (S)-Malate. (S)-Malate + NAD+ <=> Oxaloacetate + NADH + H+ (R00342, EC 1.1.1.37). Catalysed by malate dehydrogenase: 105420834, 18428843; malate dehydrogenase: 18422244, 18440828, 18442196, 18442455.
Step 5: (S)-Malate => Pyruvate. (S)-Malate + NAD+ <=> Pyruvate + CO2 + NADH + H+ (R00214, EC 1.1.1.39). Catalysed by malate dehydrogenase (decarboxylating): NAD-ME2 (18423085), NAD-ME1 (18429109).
Step 6: Pyruvate <=> L-Alanine. L-Alanine + 2-Oxoglutarate <=> Pyruvate + L-Glutamate (R00258, EC 2.6.1.2). Catalysed by alanine transaminase: 18423966; glutamate--glyoxylate aminotransferase: 18430615.
Step 7: L-Alanine <=> Pyruvate. Reaction R00258 (18423966, 18430615), as in step 6 of reaction sequence 2.
Step 8: Pyruvate => Phosphoenolpyruvate. ATP + Pyruvate + Orthophosphate <=> AMP + Phosphoenolpyruvate + Diphosphate (R00206, EC 2.7.9.1). Catalysed by pyruvate, orthophosphate dikinase: PPDK (18440667).

[Reaction sequence 3]
Step 1: Phosphoenolpyruvate => Oxaloacetate. Reaction R00345 (PPC4, 18442136), as in step 1 of reaction sequence 2.
Step 2: Oxaloacetate => (S)-Malate. (S)-Malate + NADP+ <=> Oxaloacetate + NADPH + H+ (R00343, EC 1.1.1.82). Catalysed by malate dehydrogenase (NADP+): 18432968.
Step 3: (S)-Malate <=> Pyruvate + CO2. (S)-Malate + NADP+ <=> Pyruvate + CO2 + NADPH + H+ (R00216, EC 1.1.1.40). Catalysed by malate dehydrogenase (oxaloacetate-decarboxylating)(NADP+): NADP-ME1 (18443418).
Step 4: Pyruvate => Phosphoenolpyruvate. Reaction R00206 (PPDK), as in step 8 of reaction sequence 2.

[Further reactions]
  Oxaloacetate => Phosphoenolpyruvate. ATP + Oxaloacetate <=> ADP + Phosphoenolpyruvate + CO2 (R00341, EC 4.1.1.49). Catalysed by phosphoenolpyruvate carboxykinase (ATP): 18437478.

[Compounds on the reference map, across all species]
H2O; CO2; Pyruvate; Oxaloacetate; L-Alanine; L-Aspartate; Phosphoenolpyruvate; D-Fructose 6-phosphate; Glycerone phosphate; D-Ribose 5-phosphate; D-Glyceraldehyde 3-phosphate; (S)-Malate; 3-Phospho-D-glycerate; D-Ribulose 5-phosphate; D-Xylulose 5-phosphate; 3-Phospho-D-glyceroyl phosphate; D-Erythrose 4-phosphate; D-Fructose 1,6-bisphosphate; Sedoheptulose 1,7-bisphosphate; D-Ribulose 1,5-bisphosphate; Sedoheptulose 7-phosphate

Name of this pathway: Carbon fixation in photosynthetic organisms - Amborella trichopoda
KEGG pathway atr00710
Class: Metabolism > Energy metabolism

[Modules complete in this genome]
  C4-dicarboxylic acid cycle, phosphoenolpyruvate carboxykinase type (M00170)
  C4-dicarboxylic acid cycle, NAD - malic enzyme type (M00171)
  C4-dicarboxylic acid cycle, NADP - malic enzyme type (M00172)
  CAM (Crassulacean acid metabolism), dark (M00168)
  Reductive pentose phosphate cycle (Calvin cycle) (M00165)
  CAM (Crassulacean acid metabolism), light (M00169)

[Related pathways]
  Glycolysis / Gluconeogenesis; Phenylalanine, tyrosine and tryptophan biosynthesis; Glyoxylate and dicarboxylate metabolism
